Organism: Micromonospora humi. Proteins placed by automatic annotation (unreviewed entries).

Member: phosphoenolpyruvate carboxykinase (GTP) (EC 4.1.1.32). Genes: pckG (GA0070213_104205, A0A1C5HYR8)
  oxaloacetate + GTP = phosphoenolpyruvate + GDP + CO2 [RHEA:10388]
Member: fructose-bisphosphatase (EC 3.1.3.11). Genes: GA0070213_104188 (A0A1C5HYN0)
  beta-D-fructose 1,6-bisphosphate + H2O = beta-D-fructose 6-phosphate + phosphate [RHEA:11064]
Member: glucose-6-phosphate isomerase (EC 5.3.1.9). Genes: pgi (GA0070213_101236, A0A1C5GL27)
  alpha-D-glucose 6-phosphate = beta-D-fructose 6-phosphate [RHEA:11816]
Member: triose-phosphate isomerase (EC 5.3.1.1). Genes: tpiA (GA0070213_12373, A0A1C5K922)
  D-glyceraldehyde 3-phosphate = dihydroxyacetone phosphate [RHEA:18585]

Pathway: gluconeogenesis (carbohydrate biosynthesis) in Micromonospora humi.
